A KEGG organism pathway
Organism: Pantoea stewartii subsp. stewartii (Prokaryotes > Bacteria > Enterobacteria > Pantoea)
Derived from the reference map by orthology, which does not show that the pathway is active here.

## Reactions
sn-Glycerol 3-phosphate => 1-Acyl-sn-glycerol 3-phosphate. sn-Glycerol 3-phosphate + Acyl-CoA <=> 1-Acyl-sn-glycerol 3-phosphate + CoA (R00851, EC 2.3.1.15). Catalysed by glycerol-3-phosphate O-acyltransferase: DSJ_03065.
1-Acyl-sn-glycerol 3-phosphate => Phosphatidate. Phosphatidate + CoA <=> 1-Acyl-sn-glycerol 3-phosphate + Acyl-CoA (R02241, EC 2.3.1.51). Catalysed by 1-acyl-sn-glycerol-3-phosphate acyltransferase: DSJ_20425.
Glycerol => sn-Glycerol 3-phosphate. ATP + Glycerol <=> ADP + sn-Glycerol 3-phosphate (R00847, EC 2.7.1.30). Catalysed by glycerol kinase: DSJ_02670, DSJ_11275.
Acyl phosphate + sn-Glycerol 3-phosphate => 1-Acyl-sn-glycerol 3-phosphate. Acyl phosphate + sn-Glycerol 3-phosphate <=> 1-Acyl-sn-glycerol 3-phosphate + Orthophosphate (R12241, EC 2.3.1.275). Catalysed by acyl phosphate:glycerol-3-phosphate acyltransferase: DSJ_20585.
1,2-Diacyl-sn-glycerol => Phosphatidate. ATP + 1,2-Diacyl-sn-glycerol <=> ADP + Phosphatidate (R02240, EC 2.7.1.107). Catalysed by diacylglycerol kinase (ATP): DSJ_03070.
Digalactosyl-diacylglycerol => 1,2-Diacyl-3-beta-D-galactosyl-sn-glycerol. Digalactosyl-diacylglycerol + H2O <=> 1,2-Diacyl-3-beta-D-galactosyl-sn-glycerol + D-Galactose (R04470, EC 3.2.1.22). Catalysed by alpha-galactosidase: DSJ_04565.
Glycerol <=> Glycerone. Glycerol + NAD+ <=> Glycerone + NADH + H+ (R01034, EC 1.1.1.6). Catalysed by glycerol dehydrogenase: DSJ_15335, gldA (DSJ_19740).
Glycerone => Glycerone phosphate. Phosphoenolpyruvate + Glycerone <=> Pyruvate + Glycerone phosphate (R01012, EC 2.7.1.121). Catalysed by phosphoenolpyruvate---glycerone phosphotransferase subunit DhaK: DSJ_19745; phosphoenolpyruvate---glycerone phosphotransferase subunit DhaL: DSJ_19750; phosphoenolpyruvate---glycerone phosphotransferase subunit DhaM: DSJ_19755.
D-Glyceraldehyde <=> D-Glycerate. D-Glyceraldehyde + NAD+ + H2O <=> D-Glycerate + NADH + H+ (R01752, EC 1.2.1.3). Catalysed by aldehyde dehydrogenase (NAD+): DSJ_11560.
D-Glycerate => 2-Phospho-D-glycerate. D-Glycerate + ATP <=> 2-Phospho-D-glycerate + ADP (R08572, EC 2.7.1.165). Catalysed by glycerate 2-kinase: DSJ_05105.
Glycerol <=> D-Glyceraldehyde. Glycerol + NADP+ <=> D-Glyceraldehyde + NADPH + H+ (R01041, EC 1.1.1.2). Catalysed by alcohol dehydrogenase (NADP+): DSJ_02900, DSJ_06875.
Acyl-[acyl-carrier protein] => Acyl phosphate. Acyl-[acyl-carrier protein] + Orthophosphate <=> Acyl phosphate + Acyl-carrier protein (R12240, EC 2.3.1.274). Catalysed by phosphate acyltransferase: DSJ_10650.

The pathway described above: Glycerolipid metabolism - Pantoea stewartii subsp. stewartii
KEGG pathway pstw00561
Class: Metabolism > Lipid metabolism
